L-kynurenine degradation in Palleronia pelagia

Class: Amino-acid degradation. Proteins placed by automatic annotation (unreviewed entries).

Sub-pathway: L-alanine and anthranilate from L-kynurenine
Step 1 of 1: kynureninase (EC 3.7.1.3). Genes: kynU (SAMN04488011_10752, A0A1H8K1K2)
  L-kynurenine + H2O = anthranilate + L-alanine + H(+) [RHEA:16813]
  3-hydroxy-L-kynurenine + H2O = 3-hydroxyanthranilate + L-alanine + H(+) [RHEA:25143]
